One subsystem of EMBL GEMs Xanthomonas translucens pv undulosa Xtu 4699, a genome-scale metabolic model of Xanthomonas translucens pv undulosa Xtu 4699: 12 reactions and 15 genes.
The model file names no subsystems; reactions are grouped by the subsystem or pathway that their identifiers have in BiGG, VMH, KEGG or MetaCyc, so a group may be only a fragment of its pathway.

- L-Aspartate + ATP <-> 4-Phospho-L-aspartate + ADP in the cytosol. Aspartate kinase (EC 2.7.2.4), encoded by WP_003469585.1 or WP_047325108.1 or WP_047325640.1.
- L-Aspartate 4-semialdehyde + NADP+ + Phosphate <-> 4-Phospho-L-aspartate + H+ + NADPH in the cytosol. Aspartate-semialdehyde dehydrogenase (EC 1.2.1.11), encoded by WP_003467471.1.
- L-Allo-threonine + NADP+ <-> L-2-Amino-3-oxobutanoate + H+ + NADPH in the cytosol. L-allo-threonine dehydrogenase (EC 1.1.1.381), encoded by WP_003470359.1.
- L-Homoserine + NADP+ <-> L-Aspartate 4-semialdehyde + H+ + NADPH in the cytosol. Homoserine dehydrogenase (NADPH) (EC 1.1.1.3), encoded by WP_003469585.1 or WP_047325640.1.
- L-Aspartate 4-semialdehyde + Pyruvate -> 2,3-Dihydrodipicolinate + H+ + 2 H2O in the cytosol. Dihydrodipicolinate synthase, encoded by WP_047324982.1.
- 2,3-Dihydrodipicolinate + H+ + NADPH -> NADP+ + 2,3,4,5-Tetrahydrodipicolinate in the cytosol. Dihydrodipicolinate reductase (NADPH) (EC 1.3.1.26), encoded by WP_080964776.1.
- H2O + Succinyl-CoA + 2,3,4,5-Tetrahydrodipicolinate -> CoA + N-Succinyl-2-L-amino-6-oxoheptanedioate in the cytosol. Tetrahydrodipicolinate succinylase (EC 2.3.1.117), encoded by WP_003467168.1 or WP_004425727.1 or WP_047324952.1.
- 2-Oxoglutarate + N-Succinyl-LL-2,6-diaminoheptanedioate <-> L-Glutamate + N-Succinyl-2-L-amino-6-oxoheptanedioate in the cytosol. Succinyldiaminopimelate transaminase (EC 2.6.1.17), encoded by WP_047325237.1.
- H2O + N-Succinyl-LL-2,6-diaminoheptanedioate -> LL-2,6-Diaminoheptanedioate + Succinate in the cytosol. Succinyl-diaminopimelate desuccinylase (EC 3.5.1.18), encoded by WP_047325067.1.
- LL-2,6-Diaminoheptanedioate <-> Meso-2,6-Diaminoheptanedioate in the cytosol. Diaminopimelate epimerase (EC 5.1.1.7), encoded by WP_003465888.1.
- Meso-2,6-Diaminoheptanedioate + H+ -> CO2 + L-Lysine in the cytosol. Diaminopimelate decarboxylase (EC 4.1.1.20), encoded by WP_047325108.1 or WP_047325176.1.
- H2O + O-Phospho-L-homoserine -> Phosphate + L-Threonine in the cytosol. Threonine synthase (EC 4.2.3.1), encoded by WP_047324804.1.

Subsystem: Threonine and Lysine Metabolism